Histidine metabolism - Bosea sp. PAMC 26642
KEGG pathway bop00340
Organism: Bosea sp. PAMC 26642 (Prokaryotes > Bacteria > Alphaproteobacteria > Allobosea)
Projected from a reference pathway through KEGG orthologs, so not all of it need apply to this organism.
Class: Metabolism > Amino acid metabolism

[Histidine biosynthesis, PRPP => histidine (module M00026, complete in this genome)]
Step 1: 5-Phospho-alpha-D-ribose 1-diphosphate <=> 1-(5-Phospho-D-ribosyl)-ATP. 1-(5-Phospho-D-ribosyl)-ATP + Diphosphate <=> ATP + 5-Phospho-alpha-D-ribose 1-diphosphate (R01071, EC 2.4.2.17). Catalysed by ATP phosphoribosyltransferase: AXW83_01140; ATP phosphoribosyltransferase regulatory subunit: AXW83_01145.
Step 2: 1-(5-Phospho-D-ribosyl)-ATP => Phosphoribosyl-AMP. 1-(5-Phospho-D-ribosyl)-ATP + H2O <=> Phosphoribosyl-AMP + Diphosphate (R04035, EC 3.6.1.31). Catalysed by phosphoribosyl-ATP pyrophosphohydrolase: AXW83_19600, AXW83_14735.
Step 3: Phosphoribosyl-AMP => 5-(5-Phospho-D-ribosylaminoformimino)-1-(5-phosphoribosyl)-imidazole-4-carboxamide. Phosphoribosyl-AMP + H2O <=> 5-(5-Phospho-D-ribosylaminoformimino)-1-(5-phosphoribosyl)-imidazole-4-carboxamide (R04037, EC 3.5.4.19). Catalysed by phosphoribosyl-AMP cyclohydrolase: AXW83_09090.
Step 4: 5-(5-Phospho-D-ribosylaminoformimino)-1-(5-phosphoribosyl)-imidazole-4-carboxamide <=> N-(5'-Phospho-D-1'-ribulosylformimino)-5-amino-1-(5''-phospho-D-ribosyl)-4-imidazolecarboxamide (R04640, EC 5.3.1.16). Catalysed by phosphoribosylformimino-5-aminoimidazole carboxamide ribotide isomerase: AXW83_19580.
Step 5: N-(5'-Phospho-D-1'-ribulosylformimino)-5-amino-1-(5''-phospho-D-ribosyl)-4-imidazolecarboxamide => D-erythro-1-(Imidazol-4-yl)glycerol 3-phosphate. N-(5'-Phospho-D-1'-ribulosylformimino)-5-amino-1-(5''-phospho-D-ribosyl)-4-imidazolecarboxamide + L-Glutamine <=> D-erythro-1-(Imidazol-4-yl)glycerol 3-phosphate + 1-(5'-Phosphoribosyl)-5-amino-4-imidazolecarboxamide + L-Glutamate (R04558, EC 4.3.2.10). Catalysed by imidazole glycerol-phosphate synthase subunit HisF: AXW83_19595; imidazole glycerol-phosphate synthase subunit HisH: AXW83_19575.
Step 6: D-erythro-1-(Imidazol-4-yl)glycerol 3-phosphate => 3-(Imidazol-4-yl)-2-oxopropyl phosphate. D-erythro-1-(Imidazol-4-yl)glycerol 3-phosphate <=> 3-(Imidazol-4-yl)-2-oxopropyl phosphate + H2O (R03457, EC 4.2.1.19). Catalysed by imidazoleglycerol-phosphate dehydratase: AXW83_19565.
Step 7: 3-(Imidazol-4-yl)-2-oxopropyl phosphate <=> L-Histidinol phosphate. L-Histidinol phosphate + 2-Oxoglutarate <=> 3-(Imidazol-4-yl)-2-oxopropyl phosphate + L-Glutamate (R03243, EC 2.6.1.9). Catalysed by histidinol-phosphate aminotransferase: AXW83_25280.
Step 8: L-Histidinol phosphate => L-Histidinol. L-Histidinol phosphate + H2O <=> L-Histidinol + Orthophosphate (R03013, EC 3.1.3.15). Catalysed by histidinol-phosphatase: AXW83_16535.
Step 9: L-Histidinol => L-Histidinal. L-Histidinol + NAD+ <=> L-Histidinal + NADH + H+ (R03012, EC 1.1.1.23). Catalysed by histidinol dehydrogenase: AXW83_25885.
Step 10: L-Histidinal => L-Histidine. L-Histidinal + H2O + NAD+ <=> L-Histidine + NADH + H+ (R01163, EC 1.1.1.23). Catalysed by histidinol dehydrogenase: AXW83_25885.

[Histidine degradation, histidine => N-formiminoglutamate => glutamate (module M00045, complete in this genome)]
Step 1: L-Histidine => Urocanate. L-Histidine <=> Urocanate + Ammonia (R01168, EC 4.3.1.3). Catalysed by histidine ammonia-lyase: AXW83_25995, AXW83_16680.
Step 2: Urocanate => 4-Imidazolone-5-propanoate. 4-Imidazolone-5-propanoate <=> Urocanate + H2O (R02914, EC 4.2.1.49). Catalysed by urocanate hydratase: AXW83_25985.
Step 3: 4-Imidazolone-5-propanoate => N-Formimino-L-glutamate. 4-Imidazolone-5-propanoate + H2O <=> N-Formimino-L-glutamate (R02288, EC 3.5.2.7). Catalysed by imidazolonepropionase: AXW83_26000.
Step 4: N-Formimino-L-glutamate => N-Formyl-L-glutamate. N-Formimino-L-glutamate + H2O <=> N-Formyl-L-glutamate + Ammonia (R02286, EC 3.5.3.13). Catalysed by formimidoylglutamate deiminase: AXW83_26005.
Step 5: N-Formyl-L-glutamate => L-Glutamate. N-Formyl-L-glutamate + H2O <=> Formate + L-Glutamate (R00525, EC 3.5.1.68). Catalysed by N-formylglutamate deformylase: AXW83_25990.

[Further reactions]
  Imidazole-4-acetaldehyde => Imidazole-4-acetate. Imidazole-4-acetaldehyde + NAD+ + H2O <=> Imidazole-4-acetate + NADH + H+ (R04065, EC 1.2.1.3). Catalysed by aldehyde dehydrogenase (NAD+): AXW83_12410.
  N-Methylhistamine => Methylimidazole acetaldehyde. N-Methylhistamine + H2O + Oxygen <=> Methylimidazole acetaldehyde + Ammonia + Hydrogen peroxide (R04674, EC 1.4.3.4). Catalysed by monoamine oxidase: AXW83_09525.

[Modules complete in this genome]
  Histidine biosynthesis, PRPP => histidine (M00026)
  Histidine degradation, histidine => N-formiminoglutamate => glutamate (M00045)
